One subsystem of AGORA2 Sulfolobus solfataricus P2, a genome-scale metabolic model of Sulfolobus solfataricus P2, version 2.01: 6 reactions and 1 gene.

- 2 proton + Hydroxymethylglutaryl-CoA + 2 Nicotinamide adenine dinucleotide - reduced => Coenzyme A + (R)-mevalonate + 2 Nicotinamide adenine dinucleotide in the cytosol. Hydroxymethylglutaryl CoA reductase (ir) (EC 1.1.1.88), no gene assigned.
- ATP + (R)-mevalonate => (R)-5-phosphonatomevalonate(3-) + ADP + proton in the cytosol. Mevalonate Kinase (ATP) Cytosol, no gene assigned.
- (R)-5-phosphonatomevalonate(3-) + ATP => (R)-5-Diphosphomevalonate + ADP in the cytosol. Phosphomevalonate Kinase, Cytosol, no gene assigned.
- (R)-5-Diphosphomevalonate + ATP => ADP + Carbon dioxide + Isopentenyl diphosphate + hydrogenphosphate in the cytosol. Diphosphomevalonate Decarboxylase, Cytosol, no gene assigned.
- Isopentenyl diphosphate <=> Dimethylallyl diphosphate in the cytosol. Isopentenyl-Diphosphate D-Isomerase (EC 5.3.3.2), encoded by g.637.peg.2959.
- Coenzyme A + proton + Hydroxymethylglutaryl-CoA <=> Acetoacetyl-CoA + Acetyl-CoA + Water in the cytosol. Hydroxymethylglutaryl CoA synthase (EC 2.3.3.10), no gene assigned.

Subsystem: Squalene and cholesterol synthesis